Clusters of the STRING functional association network
Organism: Helianthus annuus
Each line gives the genes, then the name.

A0A251SJE9, A0A251TBV8, A0A251TK23, A0A251TWA3, A0A251UCL5, A0A251VFS0 -> Pentose shunt, and Cobalt
PRK, A0A251T0X7, RPE, A0A251V9X3, RPE-2, KPPR -> Phosphoribulokinase, and Ribulose-phosphate 3-epimerase
A0A251TLE5, A0A251U4U5, A0A251UI13, A0A251V6P0, A0A251VMV2 -> Insulin effects increased synthesis of Xylulose-5-Phosphate, and Sedoheptulose-bisphosphatase activity
G6PD1, A0A251RUH4, A0A251RV17, A0A251RVY0, G6PD, A0A251SB79, PGL1, G6PDC, A0A251TPS7, A0A251TY38, 6PGL1, A0A251U6G0, A0A251V2L6, PGL2, A0A251V3V5, A0A251V3W6, PGL4, G6PDC-2 -> Pentose-phosphate shunt, oxidative branch, and 6-Phosphogluconolactonase
G6PD1, A0A251RUH4, A0A251RV17, A0A251RVY0, PGL1, G6PDC, A0A251TPS7, A0A251TY38, 6PGL1, A0A251U6G0, PGL2, G6PDC-2 -> Pentose-phosphate shunt, oxidative branch, and 6-Phosphogluconolactonase
A0A251RV17, A0A251RVY0, A0A251TPS7, A0A251TY38, 6PGL1, PGL2 -> D-gluconate metabolic process, and 6-Phosphogluconolactonase
A0A251RW04, A0A251SPK1, HPPR, A0A251T1D9, A0A251T5Y0, A0A251TDV4, A0A251TM38, A0A251TRV6, A0A251TY19, A0A251UI61, A0A251UPS0, A0A251USL1, A0A251V1D8, A0A251V2D9, A0A251V376, A0A251V483, A0A251V7U9, A0A251VD53, A0A251VQ60 -> Mixed, incl. D-isomer specific 2-hydroxyacid dehydrogenase, catalytic domain, and Peptidase S49
A0A251RW04, A0A251SPK1, A0A251T5Y0, A0A251TRV6, A0A251TY19, A0A251UPS0, A0A251USL1, A0A251V2D9, A0A251V376, A0A251V483, A0A251V7U9, A0A251VD53, A0A251VQ60 -> D-isomer specific 2-hydroxyacid dehydrogenase, catalytic domain, and Peptidase S49
A0A251SPK1, A0A251T5Y0, A0A251TRV6, A0A251TY19, A0A251V483 -> Formate dehydrogenase (NAD+) activity, and Signal peptide peptidase A-like, C-terminal
A0A251RUU2, A0A251S1K3, A0A251SAT6, RS10, RSSA, A0A251T3K5, A0A251T7N3, A0A251TGF1, A0A251TKP6, A0A251U1S4, A0A251UJU1, RS16-2, RS12, RS13, A0A251VGF9, A0A251VJZ4, A0A251VMU8 -> Cytosolic small ribosomal subunit
A0A251RLZ9, A0A251RNZ1, A0A251RQ42, BCE2, A0A251RQK8, A0A251RS10, ODPB3, A0A251RZ58, A0A251S065, A0A251S2E2, A0A251S7I3, A0A251SFX1, BCDHBETA1, A0A251SK93, DLDH, A0A251ST61, A0A251SY66, A0A251T011, A0A251T0M5, A0A251T385, A0A251T582, A0A251TAR1, A0A251TF74, A0A251TG28, LPD1, A0A251TLD4, A0A251TNI1, A0A251TQD0, A0A251TSR0, A0A251TTS2, A0A251TU05, A0A251TZB9, A0A251TZT4, MAB1, A0A251U7H9, PDK, A0A251UH30, A0A251UHB5, A0A251UKG9, LTA3, A0A251UQG5, A0A251UTC6, A0A251UUR3, A0A251UYB1, A0A251UYK6, PDH-E1BETA, A0A251V0U1, A0A251V4N7, ODO2, A0A251V858, A0A251VC15, A0A251VC37, A0A251VK89, A0A251VLL2, A0A251VPR3, A0A251VQX2, A0A251VS22 -> acetyl-CoA biosynthetic process from pyruvate, and Tricarboxylic acid cycle enzyme complex
A0A251RLZ9, A0A251RNZ1, A0A251RQ42, BCE2, A0A251RQK8, A0A251RS10, ODPB3, A0A251RZ58, A0A251S065, A0A251S2E2, A0A251S7I3, A0A251SFX1, BCDHBETA1, DLDH, A0A251ST61, A0A251SY66, A0A251T011, A0A251T0M5, A0A251TAR1, A0A251TF74, A0A251TG28, LPD1, A0A251TLD4, A0A251TNI1, A0A251TQD0, A0A251TSR0, A0A251TTS2, A0A251TU05, A0A251TZB9, A0A251TZT4, MAB1, A0A251U7H9, A0A251UH30, A0A251UHB5, A0A251UKG9, LTA3, A0A251UQG5, A0A251UTC6, A0A251UUR3, A0A251UYB1, A0A251UYK6, PDH-E1BETA, A0A251V0U1, A0A251V4N7, ODO2, A0A251V858, A0A251VC15, A0A251VK89, A0A251VLL2, A0A251VPR3, A0A251VQX2, A0A251VS22 -> acetyl-CoA biosynthetic process from pyruvate, and Tricarboxylic acid cycle enzyme complex
A0A251RNZ1, A0A251RQ42, BCE2, A0A251RQK8, A0A251RS10, ODPB3, A0A251RZ58, A0A251S065, A0A251S2E2, A0A251S7I3, A0A251SFX1, BCDHBETA1, DLDH, A0A251ST61, A0A251SY66, A0A251T011, A0A251T0M5, A0A251TAR1, A0A251TF74, A0A251TG28, LPD1, A0A251TLD4, A0A251TNI1, A0A251TQD0, A0A251TSR0, A0A251TTS2, A0A251TU05, A0A251TZB9, A0A251TZT4, MAB1, A0A251U7H9, A0A251UH30, A0A251UKG9, LTA3, A0A251UTC6, A0A251UUR3, A0A251UYB1, A0A251UYK6, PDH-E1BETA, A0A251V0U1, A0A251V4N7, ODO2, A0A251VC15, A0A251VLL2, A0A251VPR3, A0A251VQX2, A0A251VS22 -> Tricarboxylic acid cycle enzyme complex, and acetyl-CoA biosynthetic process from pyruvate
A0A251RNZ1, A0A251RQ42, BCE2, A0A251RQK8, ODPB3, A0A251RZ58, A0A251S065, A0A251S2E2, A0A251S7I3, BCDHBETA1, DLDH, A0A251ST61, A0A251SY66, A0A251T011, A0A251T0M5, A0A251TAR1, A0A251TF74, A0A251TG28, LPD1, A0A251TLD4, A0A251TNI1, A0A251TQD0, A0A251TSR0, A0A251TTS2, A0A251TU05, MAB1, A0A251U7H9, A0A251UH30, A0A251UKG9, LTA3, A0A251UUR3, A0A251UYB1, A0A251UYK6, PDH-E1BETA, A0A251V0U1, ODO2, A0A251VC15, A0A251VLL2, A0A251VPR3, A0A251VQX2, A0A251VS22 -> Tricarboxylic acid cycle enzyme complex, and acetyl-CoA biosynthetic process from pyruvate
A0A251RQ42, BCE2, ODPB3, A0A251S2E2, A0A251S7I3, BCDHBETA1, A0A251SY66, A0A251T011, A0A251T0M5, A0A251TAR1, A0A251TLD4, A0A251TNI1, A0A251TTS2, MAB1, A0A251U7H9, LTA3, A0A251UUR3, A0A251UYB1, PDH-E1BETA, A0A251V0U1, A0A251VC15, A0A251VLL2, A0A251VPR3, A0A251VS22 -> Oxidoreductase activity, acting on the aldehyde or oxo group of donors, disulfide as acceptor, and Lipoyl
ODPB3, A0A251S2E2, A0A251S7I3, A0A251SY66, A0A251T011, A0A251TAR1, A0A251TLD4, A0A251TNI1, A0A251TTS2, MAB1, LTA3, A0A251UYB1, PDH-E1BETA, A0A251V0U1, A0A251VC15, A0A251VLL2, A0A251VPR3 -> Signaling by Retinoic Acid, and Mitochondrial tricarboxylic acid cycle enzyme complex
ODPB3, A0A251S2E2, A0A251S7I3, A0A251SY66, A0A251T011, A0A251TNI1, MAB1, LTA3, A0A251UYB1, PDH-E1BETA, A0A251V0U1, A0A251VLL2 -> Signaling by Retinoic Acid
ODPB3, A0A251S2E2, A0A251SY66, A0A251UYB1, PDH-E1BETA, A0A251V0U1, A0A251VLL2 -> Pyruvate dehydrogenase (acetyl-transferring) E1 component, alpha subunit, subgroup y, and Pyruvate dehydrogenase E1 component subunit beta
A0A251S7I3, A0A251T011, A0A251TNI1, MAB1, LTA3 -> e3 binding domain, and Mitochondrial pyruvate dehydrogenase complex
A0A251S1K3, A0A251SAT6, RS10, RSSA, A0A251T3K5, A0A251TGF1, A0A251U1S4, A0A251UJU1, RS16-2, RS13, A0A251VJZ4 -> Mostly uncharacterized, incl. Ribosomal protein S30, and Plectin/S10 domain
A0A251RQ42, BCE2, BCDHBETA1, A0A251T0M5, A0A251U7H9, A0A251UUR3, A0A251VS22 -> Mixed, incl. Mitochondrial tricarboxylic acid cycle enzyme complex, and Dihydrolipoyllysine-residue (2-methylpropanoyl)transferase activity
A0A251RNZ1, A0A251RZ58, A0A251S065, DLDH, A0A251ST61, A0A251TF74, A0A251TG28, LPD1, A0A251TQD0, A0A251TSR0, A0A251TU05, A0A251UH30, A0A251UKG9, A0A251UYK6, ODO2 -> Oxoglutarate dehydrogenase complex, and Succinate metabolic process
A0A251RZ58, A0A251S065, DLDH, A0A251ST61, A0A251TF74, A0A251TSR0, A0A251UKG9 -> Oxoglutarate dehydrogenase complex
A0A251S1K3, RS10, A0A251U1S4, RS16-2, RS13 -> Mixed, incl. Plectin/S10 domain, and Ribosomal protein S15P
A0A251RTS1, A0A251RYT1, A0A251S3Q5, A0A251S5Z8, A0A251S7E7, KPRS4, A0A251T1S1, A0A251TRZ9, A0A251TVZ5, A0A251V0R2, A0A251V4D1, A0A251VT40 -> Ribose-phosphate pyrophosphokinase, and BAR domain of APPL family
A0A251RTS1, A0A251RYT1, A0A251S3Q5, KPRS4, A0A251T1S1 -> Ribose-phosphate pyrophosphokinase, N-terminal domain, and Uncharacterized protein At2g33490-like
A0A251RP40, A0A251RPI7, LDHA, A0A251RSX5, ASP1, A0A251S068, A0A251S0T0, A0A251S183, A0A251S358, SDH2-3, A0A251S3V5, A0A251S412, A0A251S4C1, AO, A0A251S798, SDH2-2, A0A251SH39, A0A251SHD1, A0A251SIX4, MDHG, CYSZ, ACLB1, IDH1, LDHA-2, A0A251SRW3, A0A251SZ13, CSY2, MDHG-2, ACLA-1, A0A251T9W7, IDH-VI, A0A251TGE8, A0A251TIM9, A0A251TPC3, A0A251TUX6, SDH2-1, A0A251TWM3, IDHC, A0A251UAH6, A0A251UEK1, A0A251UI07, A0A251UIE2, A0A251UKA4, ACLA-3, A0A251UMF5, MDHC, A0A251UPH3, FUM2, A0A251V1U5, ACO2, A0A251V5E6, ACO3, ACOC, A0A251VA91, MDH-2, ASP5, A0A251VJE2, A0A251VRK6, A0A251VSM1, LEU3-2 -> Tricarboxylic acid cycle, and ATP citrate synthase activity
A0A251RP40, LDHA, ASP1, A0A251S068, A0A251S0T0, A0A251S183, SDH2-3, A0A251S412, A0A251S4C1, AO, A0A251S798, SDH2-2, A0A251SH39, A0A251SHD1, A0A251SIX4, MDHG, CYSZ, ACLB1, IDH1, LDHA-2, A0A251SRW3, A0A251SZ13, CSY2, MDHG-2, ACLA-1, A0A251T9W7, IDH-VI, A0A251TGE8, A0A251TIM9, A0A251TPC3, A0A251TUX6, SDH2-1, A0A251TWM3, IDHC, A0A251UAH6, A0A251UEK1, A0A251UI07, A0A251UIE2, ACLA-3, A0A251UMF5, MDHC, A0A251UPH3, FUM2, A0A251V1U5, ACO2, A0A251V5E6, ACO3, ACOC, A0A251VA91, MDH-2, ASP5, A0A251VJE2, A0A251VRK6, LEU3-2 -> Citrate cycle (TCA cycle), and Aspartate/other aminotransferase
A0A251RP40, A0A251S068, A0A251S0T0, A0A251S4C1, AO, A0A251S798, A0A251SH39, A0A251SHD1, A0A251SIX4, MDHG, CYSZ, ACLB1, IDH1, CSY2, MDHG-2, ACLA-1, A0A251T9W7, IDH-VI, A0A251TIM9, A0A251TPC3, A0A251TUX6, IDHC, A0A251UAH6, ACLA-3, A0A251UMF5, MDHC, A0A251UPH3, A0A251V1U5, ACO2, A0A251V5E6, ACO3, ACOC, A0A251VA91, MDH-2, A0A251VJE2, A0A251VRK6, LEU3-2 -> Citrate cycle (TCA cycle), and succinate-CoA ligase activity
A0A251S0T0, A0A251S4C1, AO, A0A251SH39, A0A251SIX4, MDHG, CYSZ, ACLB1, IDH1, CSY2, MDHG-2, ACLA-1, IDH-VI, A0A251TPC3, A0A251TUX6, IDHC, A0A251UAH6, ACLA-3, A0A251UMF5, MDHC, A0A251UPH3, ACO2, ACO3, ACOC, MDH-2, A0A251VRK6, LEU3-2 -> Citrate cycle (TCA cycle)
A0A251S0T0, A0A251S4C1, A0A251SH39, CYSZ, IDH1, IDH-VI, A0A251TUX6, IDHC, A0A251UAH6, A0A251UMF5, ACO2, ACOC, A0A251VRK6, LEU3-2 -> Isocitrate/isopropylmalate dehydrogenase, and Citrate synthase activity
A0A251S0T0, CYSZ, A0A251TUX6, IDHC, ACO2, ACOC -> Citrate synthase activity, and Isocitrate dehydrogenase NADP-dependent
A0A251SH39, IDH1, IDH-VI, A0A251UAH6, LEU3-2 -> Isocitrate dehydrogenase NAD-dependent
AO, A0A251SIX4, MDHG, ACLB1, CSY2, ACLA-1, ACLA-3, A0A251UPH3, ACO3, MDH-2 -> ATP citrate synthase activity, and Fumarate reductase flavoprotein C-term
AO, A0A251SIX4, ACLB1, ACLA-3, A0A251UPH3 -> ATP citrate synthase activity
A0A251S068, A0A251SHD1, A0A251TIM9, A0A251VA91, A0A251VJE2 -> succinate-CoA ligase complex, and Isocitrate dehydrogenase NADP-dependent
LDHA, ASP1, A0A251S183, SDH2-3, A0A251S412, SDH2-2, LDHA-2, A0A251SRW3, A0A251SZ13, A0A251TGE8, SDH2-1, A0A251TWM3, A0A251UEK1, A0A251UI07, A0A251UIE2, FUM2, ASP5 -> Succinate dehydrogenase activity, and Aspartate/other aminotransferase
SDH2-3, A0A251S412, SDH2-1, A0A251TWM3, A0A251UI07, FUM2 -> Succinate dehydrogenase (ubiquinone) activity, and Fumarate metabolic process
LDHA, ASP1, LDHA-2, A0A251SRW3, A0A251SZ13, A0A251UEK1, ASP5 -> L-lactate dehydrogenase, and Aspartate/other aminotransferase
A0A251RN63, A0A251S387, A0A251SUB8, A0A251T2A1, A0A251UH01, A0A251UWG1 -> Mixed, incl. Malic enzyme, N-terminal domain, and Malate dehydrogenase (NADP+) activity
